A KEGG organism pathway
Organism: Phenylobacterium sp. NIBR 498073 (Prokaryotes > Bacteria > Alphaproteobacteria > Phenylobacterium)
Genes are placed on KEGG's reference pathway by orthology. The organism may not use every step.
Only part of this genome's gene assignments is listed here.

## Reactions
- Acetyl-CoA <=> Acetoacetyl-CoA. 2 Acetyl-CoA <=> CoA + Acetoacetyl-CoA (R00238, EC 2.3.1.9). Catalysed by acetyl-CoA C-acetyltransferase: O4N75_03790, O4N75_07880, O4N75_09070, O4N75_16575.
- (S)-3-Hydroxy-3-methylglutaryl-CoA => Acetoacetate + Acetyl-CoA. (S)-3-Hydroxy-3-methylglutaryl-CoA <=> Acetyl-CoA + Acetoacetate (R01360, EC 4.1.3.4). Catalysed by hydroxymethylglutaryl-CoA lyase: O4N75_03755.
- Succinate <=> Fumarate. Quinone + Succinate <=> Hydroquinone + Fumarate (R02164, EC 1.3.5.1). Catalysed by succinate dehydrogenase flavoprotein subunit: sdhA (O4N75_02365); succinate dehydrogenase cytochrome b subunit: sdhC (O4N75_02355); succinate dehydrogenase membrane anchor subunit: sdhD (O4N75_02360).
- Pyruvate => (S)-2-Acetolactate. (S)-2-Acetolactate + CO2 <=> 2 Pyruvate (R00226, EC 2.2.1.6). Catalysed by acetolactate synthase I/III small subunit: ilvN (O4N75_17425).
- Butanal => Butanoyl-CoA. Butanal + CoA + NAD+ <=> Butanoyl-CoA + NADH + H+ (R01172, EC 1.2.1.10). Catalysed by acetaldehyde dehydrogenase: O4N75_11975.
- Poly-beta-hydroxybutyrate <=> (R)-3-((R)-3-Hydroxybutanoyloxy)butanoate. Poly-beta-hydroxybutyrate + H2O <=> Poly[(R)-3-hydroxybutanoate]x + (R)-3-((R)-3-Hydroxybutanoyloxy)butanoate (R05118, EC 3.1.1.75). Catalysed by poly(3-hydroxybutyrate) depolymerase: phaZ (O4N75_02460).

This pathway is Butanoate metabolism - Phenylobacterium sp. NIBR 498073.
KEGG pathway phey00650
Class: Metabolism > Carbohydrate metabolism
